Urate degradation in Tateyamaria omphalii

Class: Purine metabolism. Proteins placed by automatic annotation (unreviewed entries).

Other members. Genes: BWR18_18120 (A0A1P8MZ93)
